Organism: Myxococcus xanthus DK 1622, genome GCF_000012685.1 (Myxococcota); 12 of 12 orthologous groups of one pathway present.

- ModA, ABC-type molybdate transport system, periplasmic component (COG0725): MXAN_RS32165 (WP_011556570.1, 252 aa)
- ModB, ABC-type molybdate transport system, permease component (COG4149): MXAN_RS32160 (WP_225909576.1, 217 aa)
- ModC, ABC-type molybdate transport system, ATPase component (COG4148): MXAN_RS32155 (WP_011556568.1, 356 aa)
- MoaA, GTP 3',8-cyclase MoaA (COG2896; EC 4.1.99.22): MXAN_RS01480 (WP_011550446.1, 262 aa), MXAN_RS20555 (WP_011554236.1, 334 aa)
- MoaC, Molybdenum cofactor biosynthesis enzyme MoaC (COG0315; EC 4.6.1.17): MXAN_RS09490 (WP_011552049.1, 164 aa)
- MoaE, Molybdopterin synthase catalytic subunit MoaE (COG0314; EC 2.8.1.12): MXAN_RS12395 (WP_011552634.1, 226 aa)
- MoaD, Molybdopterin synthase sulfur carrier subunit MoaD (COG1977; EC 2.8.1.12): MXAN_RS12395 (WP_011552634.1, 226 aa), MXAN_RS19775 (WP_011554074.1, 90 aa)
- MobA, Molybdopterin-guanine dinucleotide biosynthesis protein A (COG0746; EC 2.7.7.77): MXAN_RS35855 (WP_011557323.1, 208 aa)
- MobB, Molybdopterin-guanine dinucleotide biosynthesis adapter protein (COG1763): MXAN_RS35865 (WP_011557325.1, 466 aa)
- ThiF, Molybdopterin biosynthesis adenylyltransferase (COG0476; EC 2.7.7.80): MXAN_RS07280 (WP_011551610.1, 190 aa), MXAN_RS12515 (WP_171452389.1, 388 aa), MXAN_RS19770 (WP_011554073.1, 213 aa), MXAN_RS19785 (WP_011554076.1, 255 aa), MXAN_RS37250 (WP_157809267.1, 587 aa)
- MoeA, Molybdopterin Mo-transferase (COG0303; EC 2.10.1.1): MXAN_RS20450 (WP_011554215.1, 410 aa), MXAN_RS35860 (WP_011557324.1, 416 aa)
- MoaB, Molybdopterin adenylyltransferase MoaB/MogA (COG0521; EC 2.7.7.75): MXAN_RS13370 (WP_011552826.1, 155 aa)

Pathway or system: Molybdopterin biosynthesis.
